Glycosylphosphatidylinositol-anchor biosynthesis in Knoellia remsis

Class: Glycolipid biosynthesis. Proteins placed by automatic annotation (unreviewed entries).

Other members. Genes: BCF74_1096 (A0A2T0UNB3), BCF74_10737 (A0A2T0UQP8)
